L-proline degradation into L-glutamate in Candidatus Rickettsiella viridis

Class: Amino-acid degradation. Proteins placed by automatic annotation (unreviewed entries).

Sub-pathway: L-glutamate from L-proline
Step 2 of 2: L-glutamate gamma-semialdehyde dehydrogenase (EC 1.2.1.88); proline dehydrogenase (EC 1.5.5.2). Genes: putA (RVIR1_09600, A0A2Z5UVB4)
  L-glutamate 5-semialdehyde + NAD(+) + H2O = L-glutamate + NADH + 2 H(+) [RHEA:30235]
  L-proline + a quinone = (S)-1-pyrroline-5-carboxylate + a quinol + H(+) [RHEA:23784]
